Polypeptide chain elongation in Carex littledalei

Class: Protein biosynthesis. Proteins placed by automatic annotation (unreviewed entries).

Other members. Genes: FCM35_KLT02237 (A0A833QSN4), FCM35_KLT07482 (A0A833QZL8), FCM35_KLT13547 (A0A833V1A7)
